Fatty acid elongation in Aliivibrio sp.
Subsystem of Aliivibrio_sp__A11_bc57__testmultiplegenomes_RAST_fbamodel_SEED_model (TheMEMOLab/SalmonMicrobialGenomeAtlas_SMGA), a genome-scale metabolic model of Aliivibrio sp.. It holds 14 reactions and 6 genes.
The model file names no subsystems; reactions are grouped by the subsystem or pathway that their identifiers have in BiGG, VMH, KEGG or MetaCyc, so a group may be only a fragment of its pathway.

reaction | equation | compartment | EC | gene rule | PMID
(S)-3-Hydroxyhexadecanoyl-CoA hydro-lyase | (S)-3-Hydroxyhexadecanoyl-CoA ⇌ H2O + (2E)-Hexadecenoyl-CoA | cytosol_0 | 4.2.1.17, 4.2.1.74 | Aliivibrio_sp._A11_bc57__testmultiplegenomes.RAST.CDS.2844 or Aliivibrio_sp._A11_bc57__testmultiplegenomes.RAST.CDS.195 or Aliivibrio_sp._A11_bc57__testmultiplegenomes.RAST.CDS.2235 | -
(S)-Hydroxyhexanoyl-CoA:NAD+ oxidoreductase | NAD + (S)-Hydroxyhexanoyl-CoA ⇌ NADH + H+ + 3-Oxohexanoyl-CoA | cytosol_0 | 1.1.1.211, 1.1.1.35 | Aliivibrio_sp._A11_bc57__testmultiplegenomes.RAST.CDS.195 or Aliivibrio_sp._A11_bc57__testmultiplegenomes.RAST.CDS.2235 | -
butanoyl CoA acetyl CoA C butanoyltransferase | Acetyl-CoA + Butyryl-CoA ⇌ CoA + 3-Oxohexanoyl-CoA | cytosol_0 | 2.3.1.16, 2.3.1.9 | Aliivibrio_sp._A11_bc57__testmultiplegenomes.RAST.CDS.2236 or Aliivibrio_sp._A11_bc57__testmultiplegenomes.RAST.CDS.194 | -
(S)-Hydroxyhexanoyl-CoA hydro-lyase | (S)-Hydroxyhexanoyl-CoA ⇌ H2O + (2E)-Hexenoyl-CoA | cytosol_0 | 4.2.1.-, 4.2.1.17, 4.2.1.74 | Aliivibrio_sp._A11_bc57__testmultiplegenomes.RAST.CDS.195 or Aliivibrio_sp._A11_bc57__testmultiplegenomes.RAST.CDS.2235 or Aliivibrio_sp._A11_bc57__testmultiplegenomes.RAST.CDS.2844 | -
Hexanoyl-CoA:acetyl-CoA C-acyltransferase | Acetyl-CoA + Hexanoyl-CoA ⇌ CoA + 3-Oxooctanoyl-CoA | cytosol_0 | 2.3.1.16 | Aliivibrio_sp._A11_bc57__testmultiplegenomes.RAST.CDS.2236 or Aliivibrio_sp._A11_bc57__testmultiplegenomes.RAST.CDS.194 | -
(S)-Hydroxydecanoyl-CoA hydro-lyase | (S)-Hydroxydecanoyl-CoA ⇌ H2O + (2E)-Decenoyl-CoA | cytosol_0 | 4.2.1.17, 4.2.1.74 | Aliivibrio_sp._A11_bc57__testmultiplegenomes.RAST.CDS.2235 or Aliivibrio_sp._A11_bc57__testmultiplegenomes.RAST.CDS.195 or Aliivibrio_sp._A11_bc57__testmultiplegenomes.RAST.CDS.2844 | -
(S)-3-Hydroxydodecanoyl-CoA hydro-lyase | (S)-3-Hydroxydodecanoyl-CoA ⇌ H2O + (2E)-Dodecenoyl-CoA | cytosol_0 | 4.2.1.17, 4.2.1.74 | Aliivibrio_sp._A11_bc57__testmultiplegenomes.RAST.CDS.195 or Aliivibrio_sp._A11_bc57__testmultiplegenomes.RAST.CDS.2235 or Aliivibrio_sp._A11_bc57__testmultiplegenomes.RAST.CDS.2844 | -
Octanoyl-CoA:acetyl-CoA C-acyltransferase | Acetyl-CoA + Octanoyl-CoA ⇌ CoA + 3-Oxodecanoyl-CoA | cytosol_0 | 2.3.1.16 | (Aliivibrio_sp._A11_bc57__testmultiplegenomes.RAST.CDS.2236 or Aliivibrio_sp._A11_bc57__testmultiplegenomes.RAST.CDS.194) or (Aliivibrio_sp._A11_bc57__testmultiplegenomes.RAST.CDS.2236 or Aliivibrio_sp._A11_bc57__testmultiplegenomes.RAST.CDS.194) | -
myristoyl-CoA:acetylCoA C-myristoyltransferase | Acetyl-CoA + Myristoyl-CoA ⇌ CoA + 3-Oxopalmitoyl-CoA | cytosol_0 | 2.3.1.155, 2.3.1.16 | Aliivibrio_sp._A11_bc57__testmultiplegenomes.RAST.CDS.2236 or Aliivibrio_sp._A11_bc57__testmultiplegenomes.RAST.CDS.194 | -
(S)-Hydroxyoctanoyl-CoA hydro-lyase | (S)-Hydroxyoctanoyl-CoA ⇌ H2O + (2E)-Octenoyl-CoA | cytosol_0 | 4.2.1.17, 4.2.1.74 | Aliivibrio_sp._A11_bc57__testmultiplegenomes.RAST.CDS.2235 or Aliivibrio_sp._A11_bc57__testmultiplegenomes.RAST.CDS.195 or Aliivibrio_sp._A11_bc57__testmultiplegenomes.RAST.CDS.2844 | -
Decanoyl-CoA:acetyl-CoA C-acyltransferase | Acetyl-CoA + Decanoyl-CoA ⇌ CoA + 3-Oxododecanoyl-CoA | cytosol_0 | 2.3.1.16 | (Aliivibrio_sp._A11_bc57__testmultiplegenomes.RAST.CDS.2236 or Aliivibrio_sp._A11_bc57__testmultiplegenomes.RAST.CDS.194) or (Aliivibrio_sp._A11_bc57__testmultiplegenomes.RAST.CDS.2236 or Aliivibrio_sp._A11_bc57__testmultiplegenomes.RAST.CDS.194) | -
Palmitoyl-CoA hydrolase | H2O + Palmitoyl-CoA → CoA + H+ + Palmitate | cytosol_0 | 3.1.2.2, 3.1.2.22 | Aliivibrio_sp._A11_bc57__testmultiplegenomes.RAST.CDS.493 | -
(S)-3-Hydroxytetradecanoyl-CoA hydro-lyase | (S)-3-Hydroxytetradecanoyl-CoA ⇌ H2O + (2E)-Tetradecenoyl-CoA | cytosol_0 | 4.2.1.17, 4.2.1.74 | Aliivibrio_sp._A11_bc57__testmultiplegenomes.RAST.CDS.195 or Aliivibrio_sp._A11_bc57__testmultiplegenomes.RAST.CDS.2235 or Aliivibrio_sp._A11_bc57__testmultiplegenomes.RAST.CDS.2844 | -
Lauroyl-CoA:acetyl-CoA C-acyltransferase | Acetyl-CoA + Lauroyl-CoA ⇌ CoA + 3-Oxotetradecanoyl-CoA | cytosol_0 | 2.3.1.16 | (Aliivibrio_sp._A11_bc57__testmultiplegenomes.RAST.CDS.194 or Aliivibrio_sp._A11_bc57__testmultiplegenomes.RAST.CDS.2236) or (Aliivibrio_sp._A11_bc57__testmultiplegenomes.RAST.CDS.2236 or Aliivibrio_sp._A11_bc57__testmultiplegenomes.RAST.CDS.194) | -